Purine metabolism in Nostoc sp. PCC 7120 = FACHB-418
Subsystem of KBase model GCF_000009705.1, a genome-scale metabolic model of Nostoc sp. PCC 7120 = FACHB-418. It holds 39 reactions and 51 genes.
The model file names no subsystems; reactions are grouped by the subsystem or pathway that their identifiers have in BiGG, VMH, KEGG or MetaCyc, so a group may be only a fragment of its pathway.

1. guanosine-3',5'-bis(diphosphate) 3'-diphosphohydrolase (rxn00242_c0), EC 3.1.7.2
   H2O + Guanosine 3',5'-bis(diphosphate) => PPi + GDP  (cytosol)
   Genes: PCC7120DELTA_RS09545

2. ATP:AMP phosphotransferase (rxn00097_c0), EC 2.7.4.3
   ATP + AMP + H+ <=> 2 ADP  (cytosol)
   Genes: PCC7120DELTA_RS22700 and PCC7120DELTA_RS02315

3. 1-(5-Phospho-D-ribosyl)-5-amino-4-imidazolecarboxylate carboxy-lyase (rxn02938_c0), EC 4.1.1.21
   H+ + 5'-Phosphoribosyl-4-carboxy-5-aminoimidazole => CO2 + AIR  (cytosol)
   Genes: (PCC7120DELTA_RS15490 and PCC7120DELTA_RS06805) or PCC7120DELTA_RS15490 or PCC7120DELTA_RS06805

4. 2-(Formamido)-N1-(5-phosphoribosyl)acetamidine cyclo-ligase (ADP-forming) (rxn02937_c0), EC 6.3.3.1
   ATP + 5'-Phosphoribosylformylglycinamidine <=> ADP + Phosphate + H+ + AIR  (cytosol)
   Genes: PCC7120DELTA_RS19345

5. rxn04457 (rxn04457_c0)
   5-Hydroxy-2-oxo-4-ureido-2,5-dihydro-1H-imidazole-5-carboxylate => CO2 + (R)-Allantoin  (cytosol)

6. Adenosine ribohydrolase (rxn00927_c0), EC 3.2.2.1, 3.2.2.7, 3.2.2.8
   H2O + Adenosine <=> D-Ribose + Adenine  (cytosol)
   Genes: PCC7120DELTA_RS18175 and PCC7120DELTA_RS17760 and PCC7120DELTA_RS03405

7. Xanthosine ribohydrolase (rxn01545_c0), EC 3.2.2.1, 3.2.2.8
   H2O + Xanthosine <=> D-Ribose + XAN  (cytosol)
   Genes: PCC7120DELTA_RS18175 and PCC7120DELTA_RS17760 and PCC7120DELTA_RS03405

8. Inosine ribohydrolase (rxn01299_c0), EC 3.2.2.1, 3.2.2.2, 3.2.2.8
   H2O + Inosine <=> D-Ribose + HYXN  (cytosol)
   Genes: PCC7120DELTA_RS18175 and PCC7120DELTA_RS17760 and PCC7120DELTA_RS03405

9. Guanosine ribohydrolase (rxn01226_c0), EC 3.2.2.1, 3.2.2.8
   H2O + Guanosine <=> D-Ribose + Guanine  (cytosol)
   Genes: PCC7120DELTA_RS18175 and PCC7120DELTA_RS17760 and PCC7120DELTA_RS03405

10. GMP:diphosphate 5-phospho-alpha-D-ribosyltransferase (rxn00915_c0), EC 2.4.2.22, 2.4.2.7, 2.4.2.8
   PRPP + Guanine => PPi + H+ + GMP  (cytosol)
   Genes: PCC7120DELTA_RS20240

11. ATP:GMP phosphotransferase (rxn00239_c0), EC 2.7.4.8
   ATP + H+ + GMP <=> ADP + GDP  (cytosol)
   Genes: PCC7120DELTA_RS02485

12. XMP:pyrophosphate phosphoribosyltransferase (rxn01544_c0), EC 2.4.2.22, 2.4.2.8
   PRPP + XAN => PPi + H+ + XMP  (cytosol)
   Genes: PCC7120DELTA_RS20240

13. AMP:diphosphate phospho-D-ribosyltransferase (rxn00139_c0), EC 2.4.2.7, 2.4.2.8
   PRPP + Adenine => PPi + AMP + H+  (cytosol)
   Genes: PCC7120DELTA_RS24550

14. 5-phosphoribosylamine:diphosphate phospho-alpha-D-ribosyltransferase (glutamate-amidating) (rxn00790_c0), EC 2.4.2.14
   H2O + L-Glutamine + PRPP => PPi + L-Glutamate + H+ + 5-Phosphoribosylamine  (cytosol)
   Genes: PCC7120DELTA_RS19985

15. 5-Phospho-D-ribosylamine:glycine ligase (ADP-forming) (rxn02895_c0), EC 6.3.4.13
   ATP + Glycine + 5-Phosphoribosylamine => ADP + Phosphate + H+ + GAR  (cytosol)
   Genes: PCC7120DELTA_RS19270

16. 10-Formyltetrahydrofolate:5'-phosphoribosylglycinamide formyltransferase (rxn03004_c0), EC 2.1.2.2
   10-Formyltetrahydrofolate + GAR <=> H+ + Tetrahydrofolate + N-Formyl-GAR  (cytosol)
   Genes: PCC7120DELTA_RS05810

17. 10-Formyltetrahydrofolate:5'-phosphoribosyl-5-amino-4-imidazolecarboxamide formyltransferase (rxn03137_c0), EC 2.1.2.3
   10-Formyltetrahydrofolate + AICAR <=> Tetrahydrofolate + FAICAR  (cytosol)
   Genes: PCC7120DELTA_RS17220

18. IMP 1,2-hydrolase (decyclizing) (rxn00832_c0), EC 2.1.2.3, 3.5.4.10
   H2O + IMP <=> FAICAR  (cytosol)
   Genes: PCC7120DELTA_RS17220

19. 5'-Phosphoribosylformylglycinamide:L-glutamine amido-ligase (ADP-forming) (rxn03084_c0), EC 6.3.5.3
   H2O + ATP + L-Glutamine + N-Formyl-GAR => ADP + Phosphate + L-Glutamate + H+ + 5'-Phosphoribosylformylglycinamidine  (cytosol)
   Genes: PCC7120DELTA_RS14195 and PCC7120DELTA_RS19990 and PCC7120DELTA_RS14200

20. ATP:GDP phosphotransferase (rxn00237_c0), EC 2.7.4.6
   ATP + GDP <=> ADP + GTP  (cytosol)
   Genes: PCC7120DELTA_RS18745

21. IMP:L-aspartate ligase (GDP-forming) (rxn00838_c0), EC 6.3.4.4
   GTP + L-Aspartate + IMP => Phosphate + GDP + 2 H+ + Adenylosuccinate  (cytosol)
   Genes: PCC7120DELTA_RS25520

22. N6-(1,2-dicarboxyethyl)AMP AMP-lyase (fumarate-forming) (rxn00800_c0), EC 4.3.2.2
   Adenylosuccinate <=> AMP + Fumarate  (cytosol)
   Genes: PCC7120DELTA_RS18710

23. 1-(5'-Phosphoribosyl)-5-amino-4-(N-succinocarboxamide)-imidazole AMP-lyase (rxn03136_c0), EC 4.3.2.2
   SAICAR <=> H+ + Fumarate + AICAR  (cytosol)
   Genes: PCC7120DELTA_RS18710

24. ATP:(d)GMP phosphotransferase (rxn01509_c0), EC 2.7.4.12, 2.7.4.8
   ATP + H+ + dGMP <=> ADP + dGDP  (cytosol)
   Genes: PCC7120DELTA_RS02485

25. ATP:dGDP phosphotransferase (rxn01353_c0), EC 2.7.4.6
   ATP + dGDP <=> ADP + dGTP  (cytosol)
   Genes: PCC7120DELTA_RS18745

26. 1-(5-Phosphoribosyl)-5-amino-4-carboxyimidazole:L-aspartate ligase (ADP-forming) (rxn03147_c0), EC 6.3.2.6
   ATP + L-Aspartate + 5'-Phosphoribosyl-4-carboxy-5-aminoimidazole => ADP + Phosphate + H+ + SAICAR  (cytosol)
   Genes: PCC7120DELTA_RS13195

27. ATP:IDP phosphotransferase (rxn00515_c0), EC 2.7.4.6
   ATP + IDP <=> ADP + ITP  (cytosol)
   Genes: PCC7120DELTA_RS18745

28. ADPribose ribophosphohydrolase (rxn00775_c0), EC 3.6.1.-, 3.6.1.13, 3.6.1.21
   H2O + ADPribose => AMP + 2 H+ + ribose-5-phosphate  (cytosol)
   Genes: PCC7120DELTA_RS21055 and PCC7120DELTA_RS16530 and PCC7120DELTA_RS21195

29. ATP:sulfate adenylyltransferase (rxn00379_c0), EC 2.7.7.4
   ATP + Sulfate <=> PPi + APS  (cytosol)
   Genes: PCC7120DELTA_RS27245

30. ATP:GTP 3'-diphosphotransferase (rxn00303_c0), EC 2.7.6.5
   ATP + GTP <=> AMP + 2 H+ + Guanosine 5'-triphosphate,3'-diphosphate  (cytosol)
   Genes: PCC7120DELTA_RS09545 or PCC7120DELTA_RS24980

31. ATP diphosphate-lyase (cyclizing; 3',5'-cyclic-AMP-forming) (rxn00065_c0), EC 4.6.1.1
   ATP => PPi + H+ + cAMP  (cytosol)
   Genes: (PCC7120DELTA_RS24295 and PCC7120DELTA_RS26355 and PCC7120DELTA_RS01015 and PCC7120DELTA_RS29910 and PCC7120DELTA_RS26405 and PCC7120DELTA_RS07445 and PCC7120DELTA_RS04760 and PCC7120DELTA_RS13185 and PCC7120DELTA_RS17650 and PCC7120DELTA_RS05680 and PCC7120DELTA_RS08720 and PCC7120DELTA_RS09680 and PCC7120DELTA_RS05215 and PCC7120DELTA_RS05595 and PCC7120DELTA_RS11310) or (PCC7120DELTA_RS24295 and PCC7120DELTA_RS26355 and PCC7120DELTA_RS29910 and PCC7120DELTA_RS01015 and PCC7120DELTA_RS26405 and PCC7120DELTA_RS07445 and PCC7120DELTA_RS04760 and PCC7120DELTA_RS13185 and PCC7120DELTA_RS17650 and PCC7120DELTA_RS05680 and PCC7120DELTA_RS08720 and PCC7120DELTA_RS09680 and PCC7120DELTA_RS05215 and PCC7120DELTA_RS05595 and PCC7120DELTA_RS11310)

32. Urea amidohydrolase (rxn00101_c0), EC 3.5.1.5
   H2O + 2 H+ + Urea => CO2 + 2 NH3  (cytosol)
   Genes: (PCC7120DELTA_RS20065 and PCC7120DELTA_RS20075 and PCC7120DELTA_RS20060) or (PCC7120DELTA_RS20055 and PCC7120DELTA_RS05545 and PCC7120DELTA_RS05540 and PCC7120DELTA_RS05550)

33. ATP:dAMP phosphotransferase (rxn01127_c0), EC 2.7.4.11, 2.7.4.3
   ATP + H+ + dAMP <=> ADP + dADP  (cytosol)
   Genes: PCC7120DELTA_RS22700 and PCC7120DELTA_RS02315

34. ATP:dADP phosphotransferase (rxn00839_c0), EC 2.7.4.6
   ATP + dADP <=> ADP + dATP  (cytosol)
   Genes: PCC7120DELTA_RS18745

35. Deoxyadenosine aminohydrolase (rxn01858_c0), EC 3.5.4.4
   H2O + H+ + Deoxyadenosine => NH3 + Deoxyinosine  (cytosol)
   Genes: PCC7120DELTA_RS23760

36. Adenosine aminohydrolase (rxn01137_c0), EC 3.5.4.4
   H2O + H+ + Adenosine => NH3 + Inosine  (cytosol)
   Genes: PCC7120DELTA_RS23760

37. 2'-Deoxyadenosine 5'-diphosphate:oxidized-thioredoxin 2'-oxidoreductase (rxn05231_c0), EC 1.17.4.1
   ADP + trdrd => H2O + dADP + trdox  (cytosol)

38. 2'-Deoxyguanosine 5'-triphosphate:oxydized-thioredoxin 2'-oxidoreductase (rxn05234_c0), EC 1.17.4.2
   GTP + trdrd => H2O + dGTP + trdox  (cytosol)

39. inosine-5'-phosphate:NADP+ oxidoreductase (aminating) (rxn00837_c0), EC 1.6.6.8, 1.7.1.7
   NADP + NH3 + IMP => NADPH + 2 H+ + GMP  (cytosol)

Genes: PCC7120DELTA_RS18710, PCC7120DELTA_RS09545, PCC7120DELTA_RS22700, PCC7120DELTA_RS02315, PCC7120DELTA_RS15490, PCC7120DELTA_RS06805, PCC7120DELTA_RS18175, PCC7120DELTA_RS17760, PCC7120DELTA_RS03405, PCC7120DELTA_RS24550, PCC7120DELTA_RS19985, PCC7120DELTA_RS18745, PCC7120DELTA_RS25520, PCC7120DELTA_RS02485, PCC7120DELTA_RS20240, PCC7120DELTA_RS13195, PCC7120DELTA_RS17220, PCC7120DELTA_RS21055, PCC7120DELTA_RS16530, PCC7120DELTA_RS21195, PCC7120DELTA_RS19270, PCC7120DELTA_RS27245, PCC7120DELTA_RS24980, PCC7120DELTA_RS24295, PCC7120DELTA_RS26355, PCC7120DELTA_RS01015, PCC7120DELTA_RS29910, PCC7120DELTA_RS26405, PCC7120DELTA_RS07445, PCC7120DELTA_RS04760, PCC7120DELTA_RS13185, PCC7120DELTA_RS17650, PCC7120DELTA_RS05680, PCC7120DELTA_RS08720, PCC7120DELTA_RS09680, PCC7120DELTA_RS05215, PCC7120DELTA_RS05595, PCC7120DELTA_RS11310, PCC7120DELTA_RS20065, PCC7120DELTA_RS20075, PCC7120DELTA_RS20060, PCC7120DELTA_RS20055, PCC7120DELTA_RS05545, PCC7120DELTA_RS05540, PCC7120DELTA_RS05550, PCC7120DELTA_RS19345, PCC7120DELTA_RS14195, PCC7120DELTA_RS19990, PCC7120DELTA_RS14200, PCC7120DELTA_RS05810, PCC7120DELTA_RS23760